L-ascorbate biosynthesis in Amycolatopsis rifamycinica

Class: Cofactor biosynthesis. Proteins placed by automatic annotation (unreviewed entries).

Other members. Genes: DV20_40725 (A0A066TNW6)
